MapMan bin: Cell wall organisation > callose > callose synthase
Species: Daucus carota
Database: MapMan bin assignment (PLAZA 5.0)
Identifier: 21.7.1
Parent bin: Cell wall organisation > callose

Genes assigned to this bin (15):
- DCAR_010255
- DCAR_024386
- DCAR_014339
- DCAR_029596
- DCAR_002024
- DCAR_009803
- DCAR_026569
- DCAR_016420
- DCAR_013785
- DCAR_016901
- DCAR_016418
- DCAR_013009
- DCAR_024377
- DCAR_015711
- DCAR_028068
